Valine, leucine and isoleucine biosynthesis - Paraphotobacterium marinum
KEGG pathway pmai00290
Organism: Paraphotobacterium marinum (Prokaryotes > Bacteria > other Gammaproteobacteria > Paraphotobacterium)
Genes are placed on KEGG's reference pathway by orthology. The organism may not use every step.
Class: Metabolism > Amino acid metabolism

[Valine/isoleucine biosynthesis, pyruvate => valine / 2-oxobutanoate => isoleucine (module M00019, complete in this genome)]
Step 1: Pyruvate => (S)-2-Acetolactate. (S)-2-Acetolactate + CO2 <=> 2 Pyruvate (R00226, EC 2.2.1.6). Catalysed by acetolactate synthase I/II/III large subunit: ilvB (CF386_04350), CF386_10260; acetolactate synthase I/III small subunit: CF386_04355.
Step 2: (S)-2-Acetolactate <=> 3-Hydroxy-3-methyl-2-oxobutanoic acid (R05071, EC 1.1.1.86). Catalysed by ketol-acid reductoisomerase: CF386_03035.
Step 3: 3-Hydroxy-3-methyl-2-oxobutanoic acid <=> (R)-2,3-Dihydroxy-3-methylbutanoate. (R)-2,3-Dihydroxy-3-methylbutanoate + NADP+ <=> 3-Hydroxy-3-methyl-2-oxobutanoic acid + NADPH + H+ (R04440, EC 1.1.1.86). Catalysed by ketol-acid reductoisomerase: CF386_03035.
Alternative to steps 2-3: (S)-2-Acetolactate => (R)-2,3-Dihydroxy-3-methylbutanoate. (R)-2,3-Dihydroxy-3-methylbutanoate + NADP+ <=> (S)-2-Acetolactate + NADPH + H+ (R04439, EC 1.1.1.86). Catalysed by ketol-acid reductoisomerase: CF386_03035.
Step 4: (R)-2,3-Dihydroxy-3-methylbutanoate => 3-Methyl-2-oxobutanoic acid. (R)-2,3-Dihydroxy-3-methylbutanoate <=> 3-Methyl-2-oxobutanoic acid + H2O (R04441, EC 4.2.1.9). Catalysed by dihydroxy-acid dehydratase: CF386_03245.
Step 5: 3-Methyl-2-oxobutanoic acid => L-Valine. L-Valine + 2-Oxoglutarate <=> 3-Methyl-2-oxobutanoic acid + L-Glutamate (R01214, EC 2.6.1.42). Catalysed by branched-chain amino acid aminotransferase: CF386_03240.
Step 6: New starting compound: 2-Oxobutanoate => (S)-2-Aceto-2-hydroxybutanoate. Pyruvate + 2-Oxobutanoate <=> (S)-2-Aceto-2-hydroxybutanoate + CO2 (R08648, EC 2.2.1.6). Catalysed by acetolactate synthase I/II/III large subunit: ilvB, CF386_10260; acetolactate synthase I/III small subunit: CF386_04355.
Step 7: (S)-2-Aceto-2-hydroxybutanoate <=> (R)-3-Hydroxy-3-methyl-2-oxopentanoate (R05069, EC 1.1.1.86). Catalysed by ketol-acid reductoisomerase: CF386_03035.
Step 8: (R)-3-Hydroxy-3-methyl-2-oxopentanoate <=> (R)-2,3-Dihydroxy-3-methylpentanoate. (R)-2,3-Dihydroxy-3-methylpentanoate + NADP+ <=> (R)-3-Hydroxy-3-methyl-2-oxopentanoate + NADPH + H+ (R05068, EC 1.1.1.86). Catalysed by ketol-acid reductoisomerase: CF386_03035.
Step 9: (R)-2,3-Dihydroxy-3-methylpentanoate => (S)-3-Methyl-2-oxopentanoic acid. (R)-2,3-Dihydroxy-3-methylpentanoate <=> (S)-3-Methyl-2-oxopentanoic acid + H2O (R05070, EC 4.2.1.9). Catalysed by dihydroxy-acid dehydratase: CF386_03245.
Step 10: (S)-3-Methyl-2-oxopentanoic acid => L-Isoleucine. L-Isoleucine + 2-Oxoglutarate <=> (S)-3-Methyl-2-oxopentanoic acid + L-Glutamate (R02199, EC 2.6.1.42). Catalysed by branched-chain amino acid aminotransferase: CF386_03240.

[Further reactions]
L-Threonine => 2-Oxobutanoate. L-Threonine <=> 2-Oxobutanoate + Ammonia (R00996, EC 4.3.1.19). Catalysed by threonine dehydratase: ilvA (CF386_03250).
(R)-2-Methylmalate => 2-Methylmaleate. (R)-2-Methylmalate <=> 2-Methylmaleate + H2O (R03896, EC 4.2.1.35). Catalysed by 3-isopropylmalate/(R)-2-methylmalate dehydratase large subunit: CF386_12485.
2-Methylmaleate => D-erythro-3-Methylmalate. 2-Methylmaleate + H2O <=> D-erythro-3-Methylmalate (R03898, EC 4.2.1.35). Catalysed by 3-isopropylmalate/(R)-2-methylmalate dehydratase large subunit: CF386_12485.
3-Methyl-2-oxobutanoic acid + Acetyl-CoA => alpha-Isopropylmalate. alpha-Isopropylmalate + CoA <=> Acetyl-CoA + 3-Methyl-2-oxobutanoic acid + H2O (R01213, EC 2.3.3.13). Catalysed by 2-isopropylmalate synthase: CF386_04345.
alpha-Isopropylmalate <=> 2-Isopropylmaleate. alpha-Isopropylmalate <=> 2-Isopropylmaleate + H2O (R03968, EC 4.2.1.33). Catalysed by 3-isopropylmalate/(R)-2-methylmalate dehydratase large subunit: CF386_12485.
(2R,3S)-3-Isopropylmalate <=> 2-Isopropylmaleate. (2R,3S)-3-Isopropylmalate <=> 2-Isopropylmaleate + H2O (R04001, EC 4.2.1.33). Catalysed by 3-isopropylmalate/(R)-2-methylmalate dehydratase large subunit: CF386_12485.
3-Methyl-2-oxobutanoic acid <=> L-Valine. L-Valine + Pyruvate <=> 3-Methyl-2-oxobutanoic acid + L-Alanine (R01215, EC 2.6.1.66). Catalysed by alanine-synthesizing transaminase: CF386_00810.
L-Leucine <=> 4-Methyl-2-oxopentanoate. L-Leucine + 2-Oxoglutarate <=> 4-Methyl-2-oxopentanoate + L-Glutamate (R01090, EC 2.6.1.42). Catalysed by branched-chain amino acid aminotransferase: CF386_03240.

[Modules complete in this genome]
Valine/isoleucine biosynthesis, pyruvate => valine / 2-oxobutanoate => isoleucine (M00019)
Isoleucine biosynthesis, threonine => 2-oxobutanoate => isoleucine (M00570)
